Organism: Zea mays
Source: MapMan bin assignment (MapMan store resource 537)

Genes assigned to this bin (2):
- LOC103630320 (E3 ubiquitin-protein ligase KEG)
- LOC103635738 (E3 ubiquitin-protein ligase KEG)

MapMan bin: Phytohormone action > abscisic acid > perception and signalling > signal transducer (KEG)
Identifier: 11.1.2.4
Parent bin: Phytohormone action > abscisic acid > perception and signalling
